A KEGG organism pathway
Organism: Desulfoferula mesophila (Prokaryotes > Bacteria > Thermodesulfobacteriota > Desulfoferula)
The steps and any description are KEGG's general ones. This genome's genes are matched to them by orthology.

[Genes]
- mfd (FAK_24970): transcription-repair-coupling factor [K03723; EC 5.6.2.4]
- uvrA (FAK_01180): UvrABC system protein [K03701]
- uvrB (FAK_13220): UvrABC system protein [K03702]
- uvrC (FAK_13240): UvrABC system protein [K03703]

This pathway is Nucleotide excision repair - Desulfoferula mesophila.
KEGG pathway dmp03420
Class: Genetic Information Processing > Replication and repair
